# Chromatin organisation > post-translational histone modification > histone lysine methylation > class-II histone methyltransferase (ASH)

Organism: Lonicera japonica
Source: MapMan bin assignment (PLAZA 5.0)

Genes assigned to this bin (6):
Lj3P1076T29, Lj7A312G16, Lj9C723G5, Lj4C702T3, Lj2C51T7, Lj7C323T6

Identifier: 12.3.3.3
Parent bin: Chromatin organisation > post-translational histone modification > histone lysine methylation
